Organism: Vigna angularis
Source: PlantRegMap
Method: promoter motif matches that lie in conserved elements or pass the FunTFBS conservation filter

Targets with a functional binding site (FunTFBS) (647):
Vang0002ss00290, Vang0002ss00310, Vang0002ss00370, Vang0002ss01120, Vang0002ss01370, Vang0002ss01470, Vang0002ss01550, Vang0002ss01700, Vang0002ss02090, Vang0002ss02100, Vang0004ss00290, Vang0004ss00970, Vang0005s00060, Vang0005s00070, Vang0005s00100, Vang0005s00620, Vang0005s01100, Vang0005s01860, Vang0005s01920, Vang0010ss00120, Vang0010ss01180, Vang0010ss01200, Vang0010ss01220, Vang0010ss01700, Vang0010ss01800,
Vang0010ss01970, Vang0010ss02330, Vang0010ss02560, Vang0010ss02700, Vang0010ss02880, Vang0011ss00310, Vang0013ss00160, Vang0013ss00820, Vang0016ss00390, Vang0017s00370, Vang0017s00520, Vang0017s00880, Vang0017s00920, Vang0017s00950, Vang0017s01020, Vang0021ss00130, Vang0021ss00170, Vang0021ss01300, Vang0021ss01880, Vang0021ss02040, Vang0021ss02070, Vang0021ss02640, Vang0021ss02790, Vang0022ss01640, Vang0022ss01900,
Vang0022ss02070, Vang0022ss02700, Vang0022ss02910, Vang0022ss03230, Vang0022ss03310, Vang0022ss03450, Vang0022ss03610, Vang0022ss03680, Vang0022ss03940, Vang0022ss03980, Vang0026ss00370, Vang0027ss00120, Vang0027ss00840, Vang0029ss00190, Vang0029ss00210, Vang0029ss00630, Vang0030ss00300, Vang0032ss00410, Vang0032ss01360, Vang0032ss02030, Vang0032ss02200, Vang0033ss01390, Vang0033ss01780, Vang0033ss01790, Vang0038s00590,
Vang0039ss00440, Vang0039ss00890, Vang0039ss01090, Vang0039ss01140, Vang0039ss01480, Vang0039ss01570, Vang0041ss00050, Vang0041ss00240, Vang0045ss00600, Vang0045ss00700, Vang0045ss00820, Vang0045ss01020, Vang0045ss01500, Vang0045ss01590, Vang0045ss01810, Vang0051s00140, Vang0051s00250, Vang0052ss00220, Vang0052ss00380, Vang0057s00060, Vang0057ss00060, Vang0057ss00950, Vang0057ss01200, Vang0057ss01590, Vang0057ss02170,
Vang0058ss00170, Vang0058ss00240, Vang0063ss00250, Vang0063ss00820, Vang0064ss00280, Vang0064ss00360, Vang0064ss00510, Vang0064ss00540, Vang0065s00240, Vang0065ss00150, Vang0066ss00180, Vang0069ss00230, Vang0069ss00300, Vang0069ss00410, Vang0069ss00630, Vang0069ss00820, Vang0069ss01170, Vang0069ss01380, Vang0069ss01420, Vang0069ss01610, Vang0069ss01760, Vang0069ss02220, Vang0070s00680, Vang0071ss00170, Vang0071ss00560,
Vang0071ss00590, Vang0076s00020, Vang0076s00480, Vang0076s00500, Vang0076s00600, Vang0082s00350, Vang0082s00410, Vang0084s00070, Vang0087s00020, Vang0087s00190, Vang0109s00080, Vang0110s00380, Vang0114s00050, Vang0114s00200, Vang0114s00280, Vang0121s00260, Vang0134s00310, Vang0137s00220, Vang0143s00190, Vang0143s00290, Vang0148s00170, Vang0148s00270, Vang0155s00280, Vang0156s00520, Vang0159s00130,
Vang0162s00150, Vang0162s00240, Vang0164s00030, Vang0164s00160, Vang0164s00240, Vang0171s00180, Vang0172s00080, Vang0173s00040, Vang0174s00270, Vang0174s00310, Vang0174s00430, Vang0182s00490, Vang0184s00210, Vang0189s00270, Vang0197s00200, Vang0197s00210, Vang0197s00220, Vang0197s00230, Vang01g00070, Vang01g00130, Vang01g00510, Vang01g01930, Vang01g02220, Vang01g03940, Vang01g04380,
Vang01g04850, Vang01g04860, Vang01g05210, Vang01g05700, Vang01g05770, Vang01g05840, Vang01g05980, Vang01g06020, Vang01g06180, Vang01g06200, Vang01g06550, Vang01g06650, Vang01g06810, Vang01g07300, Vang01g07330, Vang01g07670, Vang01g07770, Vang01g08160, Vang01g09130, Vang01g09440, Vang01g10360, Vang01g11080, Vang01g11170, Vang01g11270, Vang01g11290,
Vang01g11540, Vang01g11910, Vang01g12670, Vang01g13110, Vang01g13760, Vang01g14140, Vang01g14590, Vang01g14650, Vang01g14940, Vang01g15070, Vang01g15160, Vang01g15840, Vang01g16420, Vang01g16430, Vang01g16630, Vang01g17030, Vang01g17500, Vang01g17620, Vang01g17980, Vang01g18670, Vang01g18680, Vang01g18700, Vang01g19150, Vang01g19200, Vang0200s00250,
Vang0203s00300, Vang0204s00030, Vang0204s00090, Vang0204s00380, Vang0214s00140, Vang0217s00050, Vang0229s00050, Vang0229s00170, Vang0229s00190, Vang0229s00360, Vang0229s00380, Vang0250s00090, Vang0255s00110, Vang0263s00050, Vang0263s00060, Vang0263s00070, Vang0268s00130, Vang0268s00320, Vang0268s00410, Vang0273s00200, Vang0279s00200, Vang0293s00110, Vang0295s00050, Vang0295s00230, Vang02g00010,
Vang02g00380, Vang02g00490, Vang02g00990, Vang02g01420, Vang02g01530, Vang02g02120, Vang02g02280, Vang02g02660, Vang02g03490, Vang02g04310, Vang02g04550, Vang02g04820, Vang02g05420, Vang02g05430, Vang02g06300, Vang02g06880, Vang02g07000, Vang02g07070, Vang02g07370, Vang02g09550, Vang02g10040, Vang02g10260, Vang02g11630, Vang02g11710, Vang02g12730,
Vang02g13400, Vang02g14120, Vang02g14550, Vang02g14750, Vang02g15080, Vang02g15300, Vang02g15770, Vang0300s00220, Vang0312s00090, Vang0313s00010, Vang0313s00060, Vang0318s00050, Vang0319s00050, Vang0319s00120, Vang0326s00060, Vang0335s00110, Vang0346s00170, Vang0351s00070, Vang0361s00220, Vang0374s00030, Vang0374s00150, Vang0380s00190, Vang0380s00210, Vang03g00200, Vang03g00630,
Vang03g02040, Vang03g02090, Vang03g02130, Vang03g02460, Vang03g02970, Vang03g03630, Vang03g03680, Vang03g04050, Vang03g04430, Vang03g04960, Vang03g05720, Vang03g06310, Vang03g06610, Vang03g06930, Vang03g07320, Vang03g08610, Vang03g08970, Vang03g09000, Vang03g10140, Vang03g10870, Vang03g10950, Vang03g11640, Vang03g11880, Vang03g12160, Vang03g13770,
Vang03g14100, Vang03g15340, Vang03g15540, Vang03g15680, Vang03g16490, Vang03g16850, Vang03g17610, Vang03g18090, Vang03g18100, Vang0404s00110, Vang0429s00060, Vang0441s00070, Vang0444s00110, Vang0453s00170, Vang0463s00040, Vang0492s00110, Vang04g00220, Vang04g00570, Vang04g00610, Vang04g00800, Vang04g00840, Vang04g00860, Vang04g01840, Vang04g02860, Vang04g03430,
Vang04g03580, Vang04g03810, Vang04g04650, Vang04g04950, Vang04g05180, Vang04g05290, Vang04g05670, Vang04g05720, Vang04g06300, Vang04g09240, Vang04g09470, Vang04g09550, Vang04g09870, Vang04g09960, Vang04g10310, Vang04g10470, Vang04g10820, Vang04g10890, Vang04g11080, Vang04g11740, Vang04g13190, Vang04g13430, Vang04g14000, Vang04g14160, Vang04g14500,
Vang04g15290, Vang04g16240, Vang04g16500, Vang04g16670, Vang04g16790, Vang04g17160, Vang04g17170, Vang0548s00010, Vang0566s00030, Vang0567s00110, Vang0569s00040, Vang0571s00060, Vang0577s00090, Vang0589s00050, Vang05g00420, Vang05g00520, Vang05g00640, Vang05g00990, Vang05g02020, Vang05g02130, Vang05g02180, Vang05g02570, Vang05g02890, Vang05g03350, Vang05g03360,
Vang05g03400, Vang05g03660, Vang05g03800, Vang05g04490, Vang05g04610, Vang05g04950, Vang05g05340, Vang05g05350, Vang05g05950, Vang05g06690, Vang05g06780, Vang05g06820, Vang05g07290, Vang05g07450, Vang05g07890, Vang05g08390, Vang05g08570, Vang05g08680, Vang05g09300, Vang05g09900, Vang05g10640, Vang05g10770, Vang0613s00070, Vang0615s00090, Vang0645s00010,
Vang0654s00040, Vang0691s00050, Vang0692s00070, Vang0697s00070, Vang06g01310, Vang06g01500, Vang06g01540, Vang06g03150, Vang06g04130, Vang06g04140, Vang06g04170, Vang06g04180, Vang06g04670, Vang06g04830, Vang06g05330, Vang06g05490, Vang06g06430, Vang06g06510, Vang06g06630, Vang06g06680, Vang06g06820, Vang06g06880, Vang06g06940, Vang06g07290, Vang06g07320,
Vang06g07500, Vang06g07640, Vang06g07960, Vang06g08030, Vang06g08080, Vang06g08110, Vang06g08480, Vang06g08580, Vang06g08680, Vang06g08910, Vang06g09910, Vang06g10010, Vang06g10850, Vang06g11110, Vang06g11960, Vang06g12800, Vang06g12870, Vang06g14010, Vang06g14780, Vang06g15120, Vang06g15700, Vang06g18120, Vang06g18140, Vang06g18180, Vang06g19020,
Vang06g19910, Vang06g20130, Vang06g21130, Vang06g21630, Vang06g22260, Vang06g22660, Vang06g22690, Vang06g22770, Vang06g25070, Vang0705s00070, Vang0706s00060, Vang0710s00010, Vang0711s00030, Vang0730s00010, Vang0730s00020, Vang0752s00020, Vang0754s00020, Vang0763s00030, Vang0764s00060, Vang0765s00030, Vang0789s00080, Vang07g00360, Vang07g00590, Vang07g01840, Vang07g02120,
Vang07g02180, Vang07g02410, Vang07g02810, Vang07g03230, Vang07g03810, Vang07g04400, Vang07g04420, Vang07g04680, Vang07g04740, Vang07g04790, Vang07g05970, Vang07g07110, Vang07g07200, Vang07g07550, Vang07g07880, Vang07g08170, Vang0818s00010, Vang0847s00030, Vang0858s00010, Vang08g00910, Vang08g02140, Vang08g02210, Vang08g02430, Vang08g03140, Vang08g04000,
Vang08g04640, Vang08g04650, Vang08g04890, Vang08g05300, Vang08g05410, Vang08g05520, Vang08g05890, Vang08g06110, Vang08g06380, Vang08g06910, Vang0900s00020, Vang09g00160, Vang09g00190, Vang09g00200, Vang09g00770, Vang09g00960, Vang09g00980, Vang09g01090, Vang09g01140, Vang09g01340, Vang09g02760, Vang09g04630, Vang09g04810, Vang09g04920, Vang09g04990,
Vang09g05420, Vang09g06190, Vang09g06440, Vang09g06750, Vang09g06950, Vang09g06970, Vang09g07080, Vang09g07880, Vang09g08340, Vang1005s00010, Vang1019s00020, Vang1028s00020, Vang1097s00020, Vang10g00010, Vang10g00190, Vang10g00240, Vang10g00580, Vang10g00960, Vang10g01160, Vang10g01220, Vang10g01760, Vang10g01780, Vang10g01980, Vang10g02350, Vang10g02720,
Vang10g03340, Vang10g04000, Vang10g04060, Vang10g04260, Vang10g04300, Vang10g04600, Vang10g04670, Vang10g05300, Vang10g05460, Vang10g05490, Vang10g06270, Vang10g06310, Vang10g06370, Vang10g06410, Vang1125s00020, Vang1163s00010, Vang1168s00010, Vang1181s00010, Vang11g01060, Vang11g01360, Vang11g01460, Vang11g01690, Vang11g01930, Vang11g02160, Vang11g02240,
Vang11g02460, Vang11g02500, Vang11g02700, Vang11g02830, Vang11g02990, Vang11g03420, Vang11g03830, Vang11g03880, Vang11g04090, Vang11g04590, Vang11g04640, Vang11g04850, Vang11g05200, Vang11g05710, Vang11g06620, Vang11g06650, Vang11g06850, Vang11g07070, Vang11g07200, Vang11g07450, Vang11g08390, Vang11g08960, Vang11g09060, Vang11g09090, Vang11g09130,
Vang11g09920, Vang11g10120, Vang11g10470, Vang11g12740, Vang11g12760, Vang11g13160, Vang11g14060, Vang11g14370, Vang11g14500, Vang11g14700, Vang11g15500, Vang11g15930, Vang11g16270, Vang11g16480, Vang11g16780, Vang11g16960, Vang11g17180, Vang11g17230, Vang11g17700, Vang11g17820, Vang11g18770, Vang1303s00010

Targets with a motif in a conserved element (1354):
Vang0172s00590, Vang0017s00620, Vang0110s00110, Vang04g06290, Vang10g01910, Vang08g00880, Vang04g12840, Vang0145s00780, Vang06g12460, Vang04g17180, Vang0309s00330, Vang0039ss00780, Vang05g06020, Vang06g20100, Vang06g25440, Vang0408s00010, Vang11g16440, Vang0032ss02420, Vang06g19610, Vang0145s00480, Vang0032ss01770, Vang02g06560, Vang02g02350, Vang0300s00250, Vang02g04450,
Vang0071ss00840, Vang11g04740, Vang04g00910, Vang0022ss04790, Vang11g11920, Vang05g04310, Vang0029ss00620, Vang03g03960, Vang0039ss01670, Vang04g05910, Vang03g03550, Vang07g05290, Vang08g00400, Vang02g05320, Vang08g05010, Vang0064ss00810, Vang06g02450, Vang02g07830, Vang02g11570, Vang0022ss04410, Vang03g14390, Vang11g14930, Vang07g04540, Vang06g05020, Vang0134s00590,
Vang0291s00050, Vang0868s00010, Vang0011ss00160, Vang01g14970, Vang01g17410, Vang09g06230, Vang11g15970, Vang05g07190, Vang0478s00070, Vang11g11120, Vang06g20410, Vang03g00250, Vang11g06610, Vang10g01150, Vang0798s00010, Vang06g06490, Vang0010ss00850, Vang07g01410, Vang03g11110, Vang03g13930, Vang0145s00410, Vang06g14640, Vang0538s00050, Vang0126s00140, Vang05g08720,
Vang06g24720, Vang0005s01530, Vang0159s00590, Vang06g25220, Vang0363s00120, Vang02g00140, Vang01g08370, Vang0021ss00520, Vang06g02000, Vang0051s00500, Vang0857s00080, Vang04g04360, Vang04g00430, Vang0029ss00290, Vang11g16460, Vang09g07650, Vang0490s00190, Vang06g18330, Vang08g00460, Vang09g03530, Vang0039ss01600, Vang0408s00140, Vang07g02080, Vang0069ss00440, Vang10g03320,
Vang04g01760, Vang0134s00630, Vang01g08940, Vang05g02580, Vang0588s00030, Vang0084s00090, Vang06g08790, Vang08g02840, Vang06g25000, Vang02g15700, Vang0010ss00480, Vang01g00700, Vang0176s00320, Vang09g00760, Vang06g24970, Vang0411s00080, Vang04g08760, Vang05g05330, Vang03g07880, Vang05g01480, Vang0045ss00900, Vang0063ss00560, Vang11g09450, Vang0032ss00770, Vang0204s00120,
Vang04g17030, Vang02g01880, Vang0771s00020, Vang01g19030, Vang11g07880, Vang0032ss01810, Vang0069ss01470, Vang01g02340, Vang0045ss00830, Vang11g02530, Vang0648s00060, Vang0065s00450, Vang11g01830, Vang02g09650, Vang0537s00070, Vang0051s00400, Vang1225s00010, Vang0010ss01040, Vang01g09620, Vang0069ss01940, Vang07g01350, Vang10g03370, Vang06g10070, Vang11g14580, Vang11g15710,
Vang05g01600, Vang06g05080, Vang0172s00560, Vang11g01670, Vang05g05670, Vang02g07780, Vang06g07920, Vang0803s00020, Vang04g06240, Vang06g01410, Vang0045ss00590, Vang11g13230, Vang02g02210, Vang06g17590, Vang0236s00390, Vang06g01320, Vang05g03290, Vang03g12000, Vang0655s00060, Vang11g08760, Vang0121s00210, Vang0010ss00080, Vang06g16850, Vang0017s01070, Vang04g13210,
Vang02g08020, Vang0236s00130, Vang04g08350, Vang06g19390, Vang06g13250, Vang06g03820, Vang01g14390, Vang05g10020, Vang0623s00150, Vang0197s00150, Vang07g01260, Vang03g05300, Vang04g17360, Vang06g16650, Vang0021ss02700, Vang0204s00060, Vang0387s00070, Vang06g16000, Vang0076s00030, Vang0022ss00960, Vang02g10340, Vang07g04840, Vang01g01000, Vang0002ss01960, Vang10g00430,
Vang03g02820, Vang01g01220, Vang04g12400, Vang02g10550, Vang0058ss00450, Vang0162s00200, Vang03g00090, Vang0017s00100, Vang0057ss00230, Vang0022ss04420, Vang01g19120, Vang06g15190, Vang05g09060, Vang04g13580, Vang11g10000, Vang08g01710, Vang06g12950, Vang01g18770, Vang07g07580, Vang0010ss01920, Vang08g04570, Vang0429s00080, Vang01g03580, Vang03g02860, Vang08g00430,
Vang0438s00060, Vang01g03310, Vang0039ss01510, Vang06g18070, Vang11g09680, Vang09g06120, Vang09g02490, Vang01g03510, Vang03g08180, Vang0189s00180, Vang06g17730, Vang07g03890, Vang0182s00500, Vang0069ss01180, Vang0032ss00920, Vang0145s00490, Vang05g08290, Vang02g12370, Vang04g12300, Vang09g03680, Vang11g15510, Vang06g11190, Vang02g04240, Vang05g07430, Vang0370s00060,
Vang03g10110, Vang0010ss01590, Vang01g12650, Vang07g04330, Vang05g02780, Vang08g02950, Vang04g05960, Vang0032ss01940, Vang11g17040, Vang01g04480, Vang0922s00020, Vang0005s00920, Vang07g03930, Vang0189s00140, Vang10g06570, Vang05g03220, Vang0066ss00160, Vang0370s00100, Vang01g08500, Vang01g07340, Vang0010ss00380, Vang10g03160, Vang1069s00010, Vang04g16470, Vang0800s00010,
Vang0010ss02100, Vang11g08870, Vang0330s00030, Vang0005s00540, Vang0022ss00620, Vang0159s00630, Vang06g06230, Vang06g03180, Vang0057ss00450, Vang0057ss02050, Vang03g17050, Vang06g10600, Vang1330s00010, Vang11g02290, Vang0071ss00610, Vang06g04410, Vang03g10620, Vang0114s00250, Vang0407s00190, Vang0070s00650, Vang02g14180, Vang0684s00040, Vang0121s00640, Vang0439s00070, Vang03g06660,
Vang02g11880, Vang04g11940, Vang0318s00150, Vang0013ss00970, Vang0387s00360, Vang03g15710, Vang04g04140, Vang0109s00590, Vang0010ss00430, Vang10g00140, Vang0013ss00180, Vang03g03000, Vang0041ss00280, Vang05g07420, Vang0478s00050, Vang0058ss00270, Vang05g07370, Vang0183s00100, Vang06g05570, Vang11g13310, Vang04g13900, Vang05g07940, Vang02g09740, Vang02g00220, Vang02g02010,
Vang06g14140, Vang0750s00040, Vang0010ss02240, Vang02g05310, Vang0069ss01740, Vang02g13160, Vang0159s00640, Vang03g02300, Vang04g08440, Vang03g05220, Vang0033ss00050, Vang0082s00370, Vang10g05520, Vang02g00540, Vang0016ss00270, Vang11g05820, Vang08g00320, Vang02g09160, Vang0069ss00750, Vang05g00480, Vang0084s00360, Vang0004ss00600, Vang03g13330, Vang0057ss02290, Vang06g05850,
Vang04g15520, Vang07g03760, Vang02g07900, Vang06g03220, Vang0678s00050, Vang0149s00240, Vang0767s00010, Vang03g15280, Vang0021ss02400, Vang0915s00020, Vang06g21600, Vang0697s00060, Vang06g17570, Vang0010ss00150, Vang02g02970, Vang10g04320, Vang05g02820, Vang04g02610, Vang0002ss00940, Vang0404s00120, Vang0340s00090, Vang10g03400, Vang0005s01350, Vang0556s00100, Vang06g18580,
Vang0013ss00580, Vang0907s00030, Vang11g15370, Vang10g03440, Vang0920s00010, Vang0029ss00670, Vang07g03840, Vang0022ss04740, Vang0459s00060, Vang0654s00090, Vang10g00880, Vang0033ss00280, Vang0017s00360, Vang07g01330, Vang01g12820, Vang0109s00170, Vang03g06090, Vang06g13440, Vang0057ss02230, Vang0057s00280, Vang01g09850, Vang10g00440, Vang05g01710, Vang03g06270, Vang07g00690,
Vang0010ss02300, Vang05g01870, Vang0648s00030, Vang08g06350, Vang0022ss01590, Vang0033ss00860, Vang04g00270, Vang06g03000, Vang0010ss02850, Vang04g15920, Vang0134s00150, Vang06g01580, Vang03g06640, Vang11g04250, Vang05g05810, Vang0022ss02170, Vang0010ss03250, Vang0027ss00960, Vang0557s00010, Vang06g19110, Vang04g14010, Vang03g05180, Vang11g05660, Vang05g03900, Vang0372s00010,
Vang05g05420, Vang0039ss01490, Vang09g00820, Vang08g05950, Vang04g12150, Vang0954s00010, Vang06g13780, Vang01g18730, Vang09g05430, Vang03g09290, Vang10g02430, Vang11g15880, Vang0156s00170, Vang07g08490, Vang0010ss03190, Vang06g24750, Vang0172s00030, Vang06g09000, Vang10g00870, Vang11g00580, Vang0029ss00060, Vang02g13810, Vang03g05230, Vang03g13040, Vang0205s00250,
Vang04g06260, Vang04g13720, Vang0367s00040, Vang11g17970, Vang06g24230, Vang03g13650, Vang01g06000, Vang0268s00490, Vang06g18650, Vang0145s00580, Vang05g09390, Vang04g15560, Vang0276s00210, Vang06g25810, Vang03g13400, Vang0032ss00890, Vang0452s00100, Vang03g05850, Vang0013ss00100, Vang01g13530, Vang04g16540, Vang05g07860, Vang0999s00010, Vang0397s00020, Vang04g07300,
Vang0176s00090, Vang0033ss00810, Vang02g15620, Vang0203s00140, Vang0149s00050, Vang0004ss00580, Vang0029ss00180, Vang05g07060, Vang07g03380, Vang06g13030, Vang0010ss02660, Vang01g00740, Vang01g01660, Vang0005s01610, Vang11g10290, Vang04g01660, Vang11g11520, Vang03g07560, Vang0533s00020, Vang06g00420, Vang06g15530, Vang06g18030, Vang0109s00300, Vang03g09400, Vang06g07130,
Vang08g06610, Vang06g14970, Vang0004ss00670, Vang03g02270, Vang11g06000, Vang0002ss00320, Vang02g14150, Vang0333s00090, Vang04g03460, Vang10g04490, Vang01g15710, Vang0032ss02340, Vang05g03880, Vang0013ss00950, Vang0027ss00130, Vang0032ss01410, Vang03g13230, Vang05g05400, Vang05g07110, Vang0126s00310, Vang0057ss02220, Vang02g00150, Vang04g06610, Vang02g04120, Vang06g19660,
Vang0335s00140, Vang03g05710, Vang04g10150, Vang05g03440, Vang0488s00080, Vang09g03570, Vang11g18580, Vang03g09900, Vang0897s00070, Vang02g08700, Vang0110s00460, Vang03g10990, Vang0733s00020, Vang03g12600, Vang01g17560, Vang02g07740, Vang0065s00360, Vang06g04300, Vang11g04260, Vang04g07950, Vang0746s00050, Vang05g01580, Vang09g08320, Vang03g11020, Vang09g00570,
Vang0968s00050, Vang01g00050, Vang01g03200, Vang06g15010, Vang0021ss01100, Vang07g02800, Vang0069ss00250, Vang0022ss01780, Vang01g06700, Vang0021ss01990, Vang0923s00010, Vang0945s00010, Vang1263s00020, Vang0029ss00250, Vang06g13640, Vang0121s00720, Vang01g08740, Vang01g08030, Vang06g18370, Vang03g07500, Vang01g19230, Vang03g02440, Vang01g10880, Vang0337s00240, Vang0149s00170,
Vang09g05180, Vang0010ss02580, Vang02g12300, Vang0238s00050, Vang0017s00960, Vang02g15410, Vang0134s00160, Vang0016ss00410, Vang02g01800, Vang0004ss00260, Vang09g03950, Vang04g04460, Vang0205s00150, Vang0011ss00010, Vang02g10050, Vang06g01990, Vang0039ss00670, Vang06g08700, Vang02g08720, Vang09g07480, Vang10g05020, Vang09g03030, Vang04g16220, Vang0076s00270, Vang01g11880,
Vang0333s00070, Vang01g18180, Vang04g11520, Vang06g02960, Vang0156s00440, Vang0173s00220, Vang0045ss01660, Vang11g11990, Vang01g02330, Vang0268s00430, Vang09g02160, Vang0021ss01960, Vang0308s00290, Vang0066ss00150, Vang06g08920, Vang01g06620, Vang0002ss01160, Vang0182s00750, Vang0013ss00130, Vang0987s00020, Vang0057ss02280, Vang0410s00070, Vang05g01640, Vang03g15970, Vang0022ss00740,
Vang06g24880, Vang05g02290, Vang06g06390, Vang0627s00080, Vang10g00460, Vang0628s00010, Vang0022ss01820, Vang03g09780, Vang0930s00020, Vang0145s00690, Vang0528s00060, Vang02g15390, Vang0022ss04010, Vang02g11360, Vang05g01840, Vang10g01360, Vang0022ss00140, Vang04g10020, Vang06g01930, Vang02g10670, Vang05g03330, Vang07g01900, Vang0071ss00970, Vang0537s00060, Vang05g07260,
Vang0010ss01640, Vang06g17970, Vang11g14210, Vang04g09260, Vang02g04960, Vang07g01400, Vang11g09310, Vang02g03440, Vang02g15570, Vang11g13100, Vang02g03890, Vang07g06870, Vang0069ss00840, Vang0051s00300, Vang0022ss00510, Vang0112s00300, Vang04g08500, Vang0575s00040, Vang01g06510, Vang01g19340, Vang0562s00070, Vang08g06970, Vang0121s00710, Vang05g05020, Vang0051s00160,
Vang11g14070, Vang11g13550, Vang04g14980, Vang02g05730, Vang02g09360, Vang0013ss00400, Vang0184s00010, Vang03g03930, Vang0145s00370, Vang06g06950, Vang01g18220, Vang10g03820, Vang0022ss00870, Vang06g25370, Vang0011ss00200, Vang0155s00270, Vang04g10610, Vang0779s00020, Vang0033ss00040, Vang04g04190, Vang06g00750, Vang06g12010, Vang0057ss01330, Vang01g09500, Vang0291s00170,
Vang05g04350, Vang05g09230, Vang0308s00250, Vang0053ss00020, Vang0032ss01280, Vang04g10110, Vang11g07820, Vang0190s00110, Vang02g00450, Vang01g06100, Vang09g03410, Vang0010ss01280, Vang02g05820, Vang11g13890, Vang02g09230, Vang11g16060, Vang11g13990, Vang03g02250, Vang03g13560, Vang0010ss02670, Vang03g00860, Vang0041ss00180, Vang06g14550, Vang0002ss01100, Vang11g07650,
Vang11g17800, Vang03g02290, Vang11g17950, Vang0221s00250, Vang03g00240, Vang11g16550, Vang01g09760, Vang0156s00280, Vang0045ss01180, Vang05g03260, Vang0005s00190, Vang01g03220, Vang04g12600, Vang0058ss00140, Vang07g07450, Vang0022ss02460, Vang06g26000, Vang0174s00320, Vang05g10090, Vang05g04330, Vang03g04740, Vang04g08740, Vang04g02240, Vang09g05350, Vang04g17520,
Vang06g00810, Vang05g02960, Vang01g06890, Vang06g03970, Vang10g05430, Vang0248s00080, Vang07g07390, Vang06g00610, Vang0017s01090, Vang03g15120, Vang04g15490, Vang03g05640, Vang0010ss01330, Vang0032ss00900, Vang01g18860, Vang0016ss00360, Vang03g04660, Vang0013ss00920, Vang0937s00020, Vang11g04150, Vang0065ss00310, Vang06g14210, Vang03g14450, Vang03g06680, Vang01g02320,
Vang0238s00290, Vang05g07990, Vang0361s00250, Vang0022ss02680, Vang06g06380, Vang06g04710, Vang0010ss00700, Vang0164s00010, Vang0038s00120, Vang0968s00010, Vang0367s00030, Vang04g12810, Vang07g01540, Vang0002ss00450, Vang03g00210, Vang01g09450, Vang11g06590, Vang06g24930, Vang07g02620, Vang03g07000, Vang06g16880, Vang01g11850, Vang08g05960, Vang02g08480, Vang06g10750,
Vang11g14420, Vang06g05740, Vang02g01060, Vang0256s00060, Vang06g14330, Vang0419s00150, Vang11g17520, Vang0002ss00300, Vang0645s00080, Vang1189s00020, Vang11g10190, Vang03g17510, Vang11g09530, Vang0022ss03120, Vang01g17650, Vang0114s00010, Vang03g14520, Vang01g17190, Vang06g05770, Vang06g24550, Vang06g25690, Vang09g02460, Vang04g00300, Vang02g01070, Vang06g21190,
Vang0276s00050, Vang11g04530, Vang03g11330, Vang06g07300, Vang03g08850, Vang07g04730, Vang0030ss00320, Vang11g14080, Vang11g07660, Vang03g12930, Vang10g00810, Vang0071ss00730, Vang06g15970, Vang0032ss02160, Vang0291s00130, Vang0322s00140, Vang03g08530, Vang0017s00060, Vang11g03970, Vang0471s00040, Vang0364s00050, Vang06g09870, Vang05g07880, Vang06g01160, Vang06g21210,
Vang0278s00100, Vang0164s00150, Vang0179s00020, Vang06g01710, Vang09g01890, Vang08g05060, Vang04g17200, Vang07g06130, Vang09g01130, Vang0254s00280, Vang09g03920, Vang11g07680, Vang05g07710, Vang08g00560, Vang10g00060, Vang0026ss00520, Vang09g05660, Vang04g03350, Vang01g09270, Vang0032ss01970, Vang0505s00130, Vang0361s00040, Vang06g03940, Vang0069ss00190, Vang0387s00260,
Vang01g08280, Vang05g05430, Vang02g06430, Vang0179s00160, Vang0206s00310, Vang04g03930, Vang03g07350, Vang08g05780, Vang0925s00020, Vang0021ss02100, Vang0041ss00650, Vang07g07720, Vang0172s00320, Vang06g02870, Vang04g07930, Vang0148s00160, Vang0057ss00790, Vang06g02760, Vang06g24790, Vang06g24800, Vang0934s00040, Vang0295s00030, Vang02g15650, Vang03g10720, Vang02g15500,
Vang0021ss00110, Vang11g01940, Vang04g13460, Vang04g08240, Vang07g08350, Vang03g07620, Vang02g04040, Vang0010ss02750, Vang0010ss01230, Vang0045ss00210, Vang0002ss01800, Vang03g13680, Vang0444s00030, Vang09g08730, Vang0260s00230, Vang06g00830, Vang11g04670, Vang0121s00030, Vang0173s00070, Vang02g14770, Vang1384s00010, Vang03g14920, Vang0109s00180, Vang0021ss01360, Vang10g02650,
Vang0655s00030, Vang11g18120, Vang01g07270, Vang05g03190, Vang04g08710, Vang02g02750, Vang05g08320, Vang0605s00020, Vang06g21980, Vang0759s00020, Vang08g00040, Vang11g16620, Vang0057ss01600, Vang07g01720, Vang0087s00250, Vang0010ss01120, Vang0053ss00240, Vang0057ss00670, Vang04g12890, Vang09g02650, Vang0026ss00280, Vang0652s00070, Vang01g08730, Vang04g06350, Vang0256s00140,
Vang06g11830, Vang0069ss00390, Vang09g06530, Vang0002ss00250, Vang11g11160, Vang08g02800, Vang06g05030, Vang06g22280, Vang03g03950, Vang06g02390, Vang04g15600, Vang06g16310, Vang04g05770, Vang0309s00320, Vang11g18260, Vang0126s00060, Vang0041ss00150, Vang11g09370, Vang0058ss00280, Vang03g07250, Vang0361s00240, Vang0300s00010, Vang0045ss00010, Vang11g07360, Vang0452s00070,
Vang06g10770, Vang03g12610, Vang0026ss00380, Vang03g15290, Vang0308s00120, Vang06g16100, Vang03g06040, Vang0372s00030, Vang0112s00050, Vang0069ss00180, Vang0387s00210, Vang0159s00560, Vang0033ss00210, Vang0022ss04250, Vang0300s00160, Vang0376s00010, Vang02g03240, Vang05g00930, Vang11g02060, Vang0109s00400, Vang0021ss02260, Vang0126s00090, Vang0103s00380, Vang05g02490, Vang06g07520,
Vang06g10190, Vang0065s00430, Vang10g07010, Vang06g24310, Vang06g04770, Vang06g00170, Vang04g14800, Vang0692s00040, Vang0022ss04500, Vang07g05480, Vang01g10920, Vang02g09340, Vang0172s00350, Vang05g09730, Vang11g02180, Vang11g15360, Vang01g18910, Vang06g22840, Vang03g01220, Vang0057ss01180, Vang04g15270, Vang03g06920, Vang0039ss01500, Vang0172s00060, Vang0958s00070,
Vang06g02310, Vang06g07990, Vang06g13380, Vang09g02120, Vang11g01390, Vang0057ss01040, Vang0010ss03220, Vang0268s00350, Vang0057ss01360, Vang10g06650, Vang11g01900, Vang0346s00100, Vang07g08550, Vang08g05590, Vang05g07330, Vang01g16300, Vang0069ss01690, Vang05g04260, Vang04g05090, Vang0607s00080, Vang04g09900, Vang04g16760, Vang04g09610, Vang02g08510, Vang01g01060,
Vang09g08930, Vang0998s00030, Vang05g06510, Vang10g06340, Vang06g21460, Vang03g05890, Vang0254s00110, Vang0032ss00670, Vang06g16670, Vang01g05600, Vang0256s00130, Vang03g17750, Vang0727s00040, Vang0762s00020, Vang06g13120, Vang0033ss01410, Vang0039ss00240, Vang0172s00170, Vang11g08500, Vang0064ss00260, Vang04g16350, Vang03g08580, Vang03g06500, Vang06g24360, Vang04g00380,
Vang0627s00070, Vang05g03120, Vang06g24010, Vang05g04680, Vang03g07690, Vang09g07980, Vang0057ss00010, Vang06g12720, Vang02g00770, Vang0309s00230, Vang11g09000, Vang11g16880, Vang11g06480, Vang06g16250, Vang0182s00460, Vang10g03870, Vang04g02540, Vang0069ss01200, Vang0039ss01770, Vang02g09660, Vang11g03840, Vang11g14280, Vang02g08970, Vang0228s00210, Vang11g14880,
Vang08g04760, Vang06g09940, Vang0589s00090, Vang0069ss01980, Vang06g01200, Vang01g08660, Vang06g09270, Vang04g14190, Vang0291s00150, Vang06g25140, Vang04g00560, Vang06g05620, Vang04g15820, Vang0197s00240, Vang0010ss01690, Vang03g03620, Vang0057ss00500, Vang0176s00350, Vang04g02290, Vang05g08070, Vang0535s00070, Vang0013ss01000, Vang04g15110, Vang06g18500, Vang0022ss01320,
Vang11g08380, Vang05g01000, Vang0184s00250, Vang0627s00090, Vang04g00350, Vang07g08340, Vang11g10670, Vang03g03360, Vang06g11530, Vang03g05550, Vang02g10420, Vang0062ss00360, Vang0057s00160, Vang02g06670, Vang10g00290, Vang1262s00010, Vang03g05570, Vang0774s00050, Vang11g11800, Vang01g10660, Vang07g05710, Vang11g08010, Vang02g09840, Vang0027ss00370, Vang04g08800,
Vang07g08520, Vang02g12840, Vang09g04950, Vang0718s00040, Vang0182s00610, Vang0109s00010, Vang0182s00320, Vang0204s00110, Vang06g03130, Vang0090s00360, Vang04g01930, Vang0027ss00580, Vang0022ss01260, Vang0069ss01480, Vang02g08370, Vang0541s00030, Vang0367s00010, Vang0454s00040, Vang04g06760, Vang08g00540, Vang0718s00010, Vang03g03850, Vang06g22830, Vang0062ss00410, Vang10g01850,
Vang06g05920, Vang0057ss02310, Vang05g08650, Vang06g08290, Vang0172s00420, Vang0071ss00800, Vang11g09760, Vang02g07850, Vang11g11630, Vang0063ss00690, Vang02g10870, Vang04g05280, Vang04g05300, Vang07g06340, Vang0723s00050, Vang08g01100, Vang08g02460, Vang04g04630, Vang05g09620, Vang0005s00210, Vang04g09720, Vang07g07920, Vang05g01900, Vang01g09190, Vang0041ss00260,
Vang01g05220, Vang08g06790, Vang11g08670, Vang09g03550, Vang06g07330, Vang0408s00110, Vang06g23670, Vang07g00870, Vang06g20770, Vang0471s00200, Vang03g10170, Vang10g00450, Vang03g09300, Vang0397s00070, Vang06g12500, Vang0064ss00680, Vang0090s00400, Vang06g22630, Vang09g02780, Vang04g06770, Vang0103s00090, Vang04g15320, Vang03g08800, Vang07g04970, Vang04g17810,
Vang01g14470, Vang0057ss02010, Vang06g23110, Vang02g10530, Vang07g06640, Vang01g07740, Vang0030ss00180, Vang0010ss02400, Vang0820s00040, Vang02g06550, Vang06g23740, Vang09g00350, Vang07g04220, Vang06g07940, Vang0272s00260, Vang01g09170, Vang0062ss00010, Vang0570s00090, Vang06g16390, Vang0057s00580, Vang0748s00010, Vang03g10810, Vang0058ss00490, Vang04g15160, Vang06g15510,
Vang0041ss00350, Vang0336s00030, Vang06g16040, Vang0032ss02040, Vang09g01360, Vang02g10430, Vang01g13240, Vang0076s00040, Vang0045ss01720, Vang0069ss00730, Vang09g04480, Vang01g00280, Vang0607s00060, Vang10g00500, Vang0058ss00790, Vang0069ss01820, Vang0064ss00640, Vang09g03190, Vang0483s00150, Vang0027ss00330, Vang06g06350, Vang03g04840, Vang06g20550, Vang02g12510, Vang03g02190,
Vang0032ss01190, Vang0064ss00670, Vang02g08920, Vang0033ss01310, Vang03g00350, Vang10g02230, Vang0196s00120, Vang07g04130, Vang03g03160, Vang0010ss02050, Vang02g06840, Vang11g12880, Vang06g22180, Vang01g02710, Vang0033ss00390, Vang0082s00400, Vang04g16660, Vang06g24290, Vang02g10480, Vang06g16870, Vang0065ss00160, Vang03g00740, Vang01g16440, Vang0057ss00730, Vang07g01850,
Vang06g00190, Vang11g10410, Vang0084s00250, Vang05g06000, Vang06g02740, Vang0022ss02130, Vang0069ss01110, Vang02g04770, Vang0857s00020, Vang05g01510, Vang0110s00500, Vang06g25040, Vang0173s00150, Vang0041s00040, Vang0110s00260, Vang04g13110, Vang0164s00040, Vang11g06230, Vang01g09160, Vang03g01120, Vang02g14990, Vang06g06900, Vang04g16720, Vang0057ss01780, Vang04g13370,
Vang07g07860, Vang01g01040, Vang01g13500, Vang01g03550, Vang05g01910, Vang0254s00100, Vang0172s00230, Vang0184s00470, Vang03g06730, Vang0184s00120, Vang0145s00550, Vang0063ss00210, Vang0045ss01780, Vang03g12740, Vang06g18900, Vang08g03810, Vang0408s00200, Vang06g16210, Vang02g15760, Vang0057ss01640, Vang01g08570, Vang06g06840, Vang0805s00010, Vang0022ss02490, Vang0057ss01800,
Vang0069ss01040, Vang03g02200, Vang05g01170, Vang0990s00050

Regulon: Vang01g06560 targets
